Organism: Canis lupus familiaris

Ligands in cell-cell communication lists:
CCL13 (C-C motif chemokine 13): listed by ConnectomeDB2025; inferred from the human pair; PMID 10477718, 9790730
CCL14: listed by ConnectomeDB2025; inferred from the human pair; PMID 11085751
CCL16: listed by ConnectomeDB2025; inferred from the human pair; PMID 11470772
CCL2 (C-C motif chemokine 2): listed by ConnectomeDB2025; inferred from the human pair; PMID 10477718
CCL26 (C-C motif chemokine 26): listed by ConnectomeDB2025; inferred from the human pair; PMID 15039444
CCL3 (C-C motif chemokine 3): listed by ConnectomeDB2025; inferred from the human pair; PMID 11734558
CCL4 (C-C motif chemokine 4): listed by ConnectomeDB2025; inferred from the human pair; PMID 12427015, 16298345, 8663314
CCL5 (C-C motif chemokine 5): listed by ConnectomeDB2025; inferred from the human pair; PMID 10318947, 10477718, 11116158, 11700073, 14637022, 8663314, 9289016
CCL7: listed by ConnectomeDB2025; inferred from the human pair; PMID 10477718
CCL8 (C-C motif chemokine 8): listed by ConnectomeDB2025; inferred from the human pair; PMID 10477718, 11264152, 9468473, 9790730
CXCL11: listed by ConnectomeDB2025; inferred from the human pair; PMID 15178708
LOC100685620: listed by ConnectomeDB2025; inferred from the human pair; PMID 11336643
LOC480600: listed by ConnectomeDB2025; inferred from the human pair; PMID 10477718, 11170631, 11700073, 8663314
PGLYRP1: listed by ConnectomeDB2025; inferred from the human pair; PMID 30713770
S100A4 (Protein S100-A4): listed by ConnectomeDB2025; inferred from the human pair; PMID 30713770

Receptor: CCR5
Protein name: C-C chemokine receptor type 5